Organism: Botrytis paeoniae. Proteins placed by automatic annotation (unreviewed entries).

Other members. Genes: BPAE_0246g00160 (A0A4Z1FC37), BPAE_0339g00070 (A0A4Z1FD92), BPAE_0069g00370 (A0A4Z1FN71), BPAE_0044g00560 (A0A4Z1FZW1), BPAE_0012g00420 (A0A4Z1G6Q7), BPAE_0005g01070 (A0A4Z1G8R5)

Pathway: cellulose degradation (glycan metabolism) in Botrytis paeoniae.
